Pentose phosphate pathway in Thermomonas hydrothermalis

Class: Carbohydrate degradation. Proteins placed by automatic annotation (unreviewed entries).

Sub-pathway: D-ribose 5-phosphate from D-ribulose 5-phosphate (non-oxidative stage)
Step 1 of 1: ribose-5-phosphate isomerase (EC 5.3.1.6). Genes: rpiA (SAMN02745204_01474, A0A1M4XPH1)
  aldehydo-D-ribose 5-phosphate = D-ribulose 5-phosphate [RHEA:14657]

Sub-pathway: D-glyceraldehyde 3-phosphate and beta-D-fructose 6-phosphate from D-ribose 5-phosphate and D-xylulose 5-phosphate (non-oxidative stage)
Step 2 of 3: transaldolase (EC 2.2.1.2). Genes: tal (SAMN02745204_00490, A0A1M4TNT3)
  D-sedoheptulose 7-phosphate + D-glyceraldehyde 3-phosphate = D-erythrose 4-phosphate + beta-D-fructose 6-phosphate [RHEA:17053]

Sub-pathway: D-ribulose 5-phosphate from D-glucose 6-phosphate (oxidative stage)
Step 1 of 3: glucose-6-phosphate dehydrogenase (NADP(+)) (EC 1.1.1.49); glucose-6-phosphate dehydrogenase [NAD(P)(+)] (EC 1.1.1.363). Genes: zwf (SAMN02745204_01270, A0A1M4WVA5)
  D-glucose 6-phosphate + NADP(+) = 6-phospho-D-glucono-1,5-lactone + NADPH + H(+) [RHEA:15841]
Step 2 of 3: 6-phosphogluconolactonase (EC 3.1.1.31). Genes: pgl (SAMN02745204_01271, A0A1M4WVS1)
  6-phospho-D-glucono-1,5-lactone + H2O = 6-phospho-D-gluconate + H(+) [RHEA:12556]
